Carnitine biosynthesis in Haliaeetus albicilla

Class: Amine and polyamine biosynthesis. Proteins placed by automatic annotation (unreviewed entries).

Member: trimethyllysine dioxygenase (EC 1.14.11.8). Genes: Tmlhe (HALALB_R13556, A0A7K7NKG2)
  N(6),N(6),N(6)-trimethyl-L-lysine + 2-oxoglutarate + O2 = (3S)-3-hydroxy-N(6),N(6),N(6)-trimethyl-L-lysine + succinate + CO2 [RHEA:14181]
Member: gamma-butyrobetaine dioxygenase (EC 1.14.11.1). Genes: Bbox1 (HALALB_R10111, A0A7K7NDW3)
  4-(trimethylamino)butanoate + 2-oxoglutarate + O2 = carnitine + succinate + CO2 [RHEA:24028]
